# Ascorbate and aldarate metabolism - Phocoenobacter atlanticus
KEGG pathway patl00053
Organism: Phocoenobacter atlanticus (Prokaryotes > Bacteria > other Gammaproteobacteria > Phocoenobacter)
Projected from a reference pathway through KEGG orthologs, so not all of it need apply to this organism.
Class: Metabolism > Carbohydrate metabolism

Ascorbate degradation, ascorbate => D-xylulose-5P (module M00550, complete in this genome):
(1) Ascorbate => L-Ascorbate 6-phosphate. Protein N(pi)-phospho-L-histidine + Ascorbate <=> Protein histidine + L-Ascorbate 6-phosphate (R07671, EC 2.7.1.194). Catalysed by ascorbate PTS system EIIA or EIIAB component: KGI96_07615; ascorbate PTS system EIIB component: KGI96_07620.
(2) L-Ascorbate 6-phosphate => 3-Dehydro-L-gulonate 6-phosphate. L-Ascorbate 6-phosphate + H2O <=> 3-Dehydro-L-gulonate 6-phosphate (R07677, EC 3.1.1.-). Catalysed by L-ascorbate 6-phosphate lactonase: ulaG (KGI96_07625).
(3) 3-Dehydro-L-gulonate 6-phosphate => L-Xylulose 5-phosphate. 3-Dehydro-L-gulonate 6-phosphate + H+ <=> L-Xylulose 5-phosphate + CO2 (R07125, EC 4.1.1.85). Catalysed by 3-dehydro-L-gulonate-6-phosphate decarboxylase: KGI96_07610.
(4) L-Xylulose 5-phosphate => L-Ribulose 5-phosphate. L-Ribulose 5-phosphate <=> L-Xylulose 5-phosphate (R03244, EC 5.1.3.22). Catalysed by L-ribulose-5-phosphate 3-epimerase: KGI96_07635.
(5) L-Ribulose 5-phosphate <=> D-Xylulose 5-phosphate (R05850, EC 5.1.3.4). Catalysed by L-ribulose-5-phosphate 4-epimerase: araD (KGI96_07640).

Further reactions:
L-Gulonate <=> L-Gulono-1,4-lactone. L-Gulono-1,4-lactone + H2O <=> L-Gulonate (R02933, EC 3.1.1.17). Catalysed by gluconolactonase: KGI96_10550.
3-Dehydro-L-gulonate <=> (4R,5S)-4,5,6-Trihydroxy-2,3-dioxohexanoate. 3-Dehydro-L-gulonate + NAD+ <=> (4R,5S)-4,5,6-Trihydroxy-2,3-dioxohexanoate + NADH + H+ (R02637, EC 1.1.1.130). Catalysed by 3-dehydro-L-gulonate 2-dehydrogenase: yiaK (KGI96_10570).
3-Dehydro-L-gulonate <=> (4R,5S)-4,5,6-Trihydroxy-2,3-dioxohexanoate. 3-Dehydro-L-gulonate + NADP+ <=> (4R,5S)-4,5,6-Trihydroxy-2,3-dioxohexanoate + NADPH + H+ (R02639, EC 1.1.1.130). Catalysed by 3-dehydro-L-gulonate 2-dehydrogenase: yiaK.
3-Dehydro-L-gulonate => 3-Dehydro-L-gulonate 6-phosphate. 3-Dehydro-L-gulonate + ATP <=> 3-Dehydro-L-gulonate 6-phosphate + ADP (R07127, EC 2.7.1.53). Catalysed by L-xylulokinase: KGI96_10530.

Modules complete in this genome:
Ascorbate degradation, ascorbate => D-xylulose-5P (M00550)
